One subsystem of AGORA2 Catabacter hongkongensis HKU16, a genome-scale metabolic model of Catabacter hongkongensis HKU16, version 2.01: 11 reactions and 11 genes.

reaction | equation | compartment | EC | gene rule | PMID
aconitase (half-reaction A, Citrate hydro-lyase) | Citrate ⇌ cis-Aconitate + H2O | cytosol | 4.2.1.3 | CHK_RS11005 and unknown gene | -
aconitase (half-reaction B, Isocitrate hydro-lyase) | cis-Aconitate + H2O ⇌ Isocitrate | cytosol | 4.2.1.3 | unknown gene and CHK_RS11005 | -
Citrate Lyase | Citrate → Acetate + Oxaloacetate | cytosol | 4.1.3.6 | CHK_RS09005 | -
Oxaloacetate synthase, reversible | Citrate + CoA + H+ ⇌ Acetyl-CoA + H2O + Oxaloacetate | cytosol | 2.3.3.1, 2.3.3.3, 4.1.3.7 | CHK_RS12190 | -
phosphoenolpyruvate carboxykinase | ATP + Oxaloacetate ⇌ ADP + CO2 + Phosphoenolpyruvate | cytosol | 4.1.1.49 | CHK_RS12700 | -
fumarate reductase | Fumarate + Menaquinol 8 → Menaquinone 8 + Succinate | cytosol | 1.3.99.1 | - | -
succinyl-CoA synthetase (ADP-forming) | ATP + CoA + Succinate ⇌ ADP + phosphate + Succinyl-CoA | cytosol | 6.2.1.5 | CHK_RS13170 and CHK_RS13165 | -
2-oxoglutarate synthase (rev) | CO2 + Reduced ferredoxin + Succinyl-CoA ⇌ 2-Oxoglutarate + CoA + Oxidized ferredoxin + H+ | cytosol | 1.2.7.3 | CHK_RS08240 or CHK_RS08250 or CHK_RS08245 or CHK_RS08235 | -
fumarate reductase | 2-Demethylmenaquinol 8 + Fumarate → 2-Demethylmenaquinone 8 + Succinate | cytosol | 1.3.99.1 | - | -
fumarate reductase | Fumarate + Ubiquinol-8 → Ubiquinone-8 + Succinate | cytosol | 1.3.99.1 | - | -
Fumarase | Fumarate + H2O ⇌ L-malate | cytosol | 4.2.1.2 | CHK_RS15270 | -

Genes: CHK_RS11005, CHK_RS09005, CHK_RS15270, CHK_RS12190, CHK_RS08240, CHK_RS08250, CHK_RS08245, CHK_RS08235, CHK_RS12700, CHK_RS13170, CHK_RS13165

Subsystem: Citric acid cycle